Chlorophyll a biosynthesis II

Organism: Setaria italica
Source: Plant Reactome R-SIT-1119605; GO: chlorophyll biosynthetic process (GO:0015995)

Inferred computationally, by protein orthology, from the curated rice pathway; names of forms and residue numbers follow that pathway's proteins.

Parent pathway: Cofactor biosyntheses

Steps in order:

Step 1: geranylgeranyl-chlorophyll a+NADPH->dihydrogeranylgeranyl-chlorophyll a+NADP+
Inputs: geranylgeranyl-chlorophyll a + NADPH
Outputs: dihydrogeranylgeranyl-chlorophyll a + NADP+
Takes place in: plastid stroma
Catalyst: LOC101784760
Followed by: step 2

Step 2: dihydrogeranylgeranyl-chlorophyll a+NADPH->tetrahydrogeranylgeranyl-chlorophyll a+NADP+
Inputs: dihydrogeranylgeranyl-chlorophyll a + NADPH
Outputs: tetrahydrogeranylgeranyl-chlorophyll a + NADP+
Takes place in: plastid stroma
Catalyst: LOC101784760
Followed by: step 3

Step 3: tetrahydrogeranylgeranyl-chlorophyll a+NADPH->chlorophyll a+NADP+
Inputs: tetrahydrogeranylgeranyl-chlorophyll a + NADPH
Outputs: chlorophyll a + NADP+
Takes place in: plastid stroma
Catalyst: LOC101784760

Genes (1): LOC101784760